MapMan bin: Carbohydrate metabolism > sucrose metabolism > biosynthesis > cytosolic fructose-1,6-bisphosphatase
Species: Zea mays
Database: MapMan bin assignment (PLAZA 5.0)
Identifier: 3.1.2.3
Parent bin: Carbohydrate metabolism > sucrose metabolism > biosynthesis

Genes assigned to this bin (2):
- LOC100273700 (uncharacterized LOC100273700)
- LOC100284739 (fructose-1,6-bisphosphatase, cytosolic)
